Tetrahydrofolate biosynthesis in Nocardioides mangrovicus

Class: Cofactor biosynthesis. Proteins placed by automatic annotation (unreviewed entries).

Sub-pathway: 2-amino-4-hydroxy-6-hydroxymethyl-7,8-dihydropteridine diphosphate from 7,8-dihydroneopterin triphosphate
Step 3 of 4: dihydroneopterin aldolase (EC 4.1.2.25). Genes: folB (D9V37_00150, A0A3L8P4S4)
  7,8-dihydroneopterin = 6-hydroxymethyl-7,8-dihydropterin + glycolaldehyde [RHEA:10540]
Step 4 of 4: 2-amino-4-hydroxy-6-hydroxymethyldihydropteridine diphosphokinase (EC 2.7.6.3). Genes: folK (D9V37_00155, A0A3L8P676)
  6-hydroxymethyl-7,8-dihydropterin + ATP = (7,8-dihydropterin-6-yl)methyl diphosphate + AMP + H(+) [RHEA:11412]

Sub-pathway: 7,8-dihydrofolate from 2-amino-4-hydroxy-6-hydroxymethyl-7,8-dihydropteridine diphosphate and 4-aminobenzoate
Step 1 of 2: dihydropteroate synthase (EC 2.5.1.15). Genes: folP (D9V37_00145, A0A3L8P5E5)
  (7,8-dihydropterin-6-yl)methyl diphosphate + 4-aminobenzoate = 7,8-dihydropteroate + diphosphate [RHEA:19949]

Sub-pathway: 5,6,7,8-tetrahydrofolate from 7,8-dihydrofolate
Step 1 of 1: dihydrofolate reductase (EC 1.5.1.3). Genes: D9V37_09935 (A0A3L8P386)
  (6S)-5,6,7,8-tetrahydrofolate + NADP(+) = 7,8-dihydrofolate + NADPH + H(+) [RHEA:15009]
